Glycerophospholipid metabolism in Clostridium ragsdalei P11

Class: Membrane lipid metabolism. Proteins placed by automatic annotation (unreviewed entries).

Member: glycerol-3-phosphate dehydrogenase [NAD(P)(+)] (EC 1.1.1.94); glycerol-3-phosphate dehydrogenase (NAD(+)) (EC 1.1.1.8). Genes: gpsA (CLRAG_11320, A0A1A6AXI4)
  sn-glycerol 3-phosphate + NAD(+) = dihydroxyacetone phosphate + NADH + H(+) [RHEA:11092]
  sn-glycerol 3-phosphate + NADP(+) = dihydroxyacetone phosphate + NADPH + H(+) [RHEA:11096]
